# RNA biosynthesis > RNA polymerase II-dependent transcription > miRNA biogenesis > DCL1-HYL1 miRNA biogenesis complex > SERRATE component

Organism: Arabidopsis thaliana
Source: MapMan bin assignment (Mercator4 X4, Ensembl Plants 39)

Genes assigned to this bin (1):
- SE (C2H2 zinc-finger protein SERRATE (SE))

Identifier: 15.3.9.1.3
Parent bin: RNA biosynthesis > RNA polymerase II-dependent transcription > miRNA biogenesis > DCL1-HYL1 miRNA biogenesis complex
